MapMan bin: RNA biosynthesis > transcriptional regulation > B3  transcription factor superfamily > transcription factor (ARF)
Species: Zea mays
Database: MapMan bin assignment (MapMan store resource 537)
Identifier: 15.5.5.1
Parent bin: RNA biosynthesis > transcriptional regulation > B3  transcription factor superfamily

Genes assigned to this bin (41):
- LOC103642166 (auxin response factor 11)
- LOC103646418 (auxin response factor 9)
- LOC100304210 (uncharacterized LOC100304210)
- LOC103653810 (auxin response factor 8)
- LOC100383196 (uncharacterized LOC100383196)
- LOC100502387 (Auxin response factor 3)
- LOC100384328 (uncharacterized LOC100384328)
- LOC103629639 (auxin response factor 17)
- LOC100382863 (uncharacterized LOC100382863)
- LOC100273544 (Auxin response factor 2)
- LOC100274571 (Auxin response factor 10)
- LOC100191784 (uncharacterized LOC100191784)
- LOC100857063 (auxin response factor 1)
- LOC100273501 (uncharacterized LOC100273501)
- LOC103642400 (auxin response factor 21)
- LOC100384553 (uncharacterized LOC100384553)
- LOC103641851 (auxin response factor 10)
- LOC103640601 (auxin response factor 25)
- LOC103637942 (auxin response factor 16)
- LOC100502393 (uncharacterized LOC100502393)
- LOC100280136 (Auxin response factor 16)
- LOC103642222 (auxin response factor 13)
- LOC103655916 (auxin response factor 15)
- LOC100383479 (uncharacterized LOC100383479)
- LOC100272511 (uncharacterized LOC100272511)
- LOC103626415 (auxin response factor 19)
- LOC103626605 (auxin response factor 5)
- Zm00001d023704
- LOC100279854 (uncharacterized LOC100279854)
- Zm00001d003011
- LOC100383168 (uncharacterized LOC100383168)
- LOC100502480 (Auxin response factor 18)
- LOC103630727 (auxin response factor 15)
- LOC100383226 (uncharacterized LOC100383226)
- LOC103654892 (uncharacterized LOC103654892)
- Zm00001d006004
- LOC100283112 (uncharacterized LOC100283112)
- LOC100384045 (uncharacterized LOC100384045)
- LOC100194200 (auxin response factor 8)
- LOC100285977 (uncharacterized LOC100285977)
- LOC100274564 (auxin response factor)
